Phenylalanine, tyrosine and tryptophan biosynthesis - Methanocaldococcus vulcanius
KEGG pathway mvu00400
Organism: Methanocaldococcus vulcanius (Prokaryotes > Archaea > Methanobacteriota > Methanocaldococcus)
The steps and any description are KEGG's general ones. This genome's genes are matched to them by orthology.
Class: Metabolism > Amino acid metabolism

[Tryptophan biosynthesis, chorismate => tryptophan (module M00023, complete in this genome)]
(1) Chorismate => Anthranilate. Chorismate + Ammonia <=> Anthranilate + Pyruvate + H2O (R00985, EC 4.1.3.27). Catalysed by anthranilate synthase component I: Metvu_1144; anthranilate synthase component II: Metvu_1685. Alternatively: Chorismate + L-Glutamine <=> Anthranilate + Pyruvate + L-Glutamate (R00986, EC 4.1.3.27). Catalysed by anthranilate synthase component I: Metvu_1144; anthranilate synthase component II: Metvu_1685.
(2) Anthranilate <=> N-(5-Phospho-D-ribosyl)anthranilate. N-(5-Phospho-D-ribosyl)anthranilate + Diphosphate <=> Anthranilate + 5-Phospho-alpha-D-ribose 1-diphosphate (R01073, EC 2.4.2.18). Catalysed by anthranilate phosphoribosyltransferase: Metvu_1679.
(3) N-(5-Phospho-D-ribosyl)anthranilate <=> 1-(2-Carboxyphenylamino)-1-deoxy-D-ribulose 5-phosphate (R03509, EC 5.3.1.24). Catalysed by phosphoribosylanthranilate isomerase: Metvu_1734.
(4) 1-(2-Carboxyphenylamino)-1-deoxy-D-ribulose 5-phosphate <=> Indoleglycerol phosphate. 1-(2-Carboxyphenylamino)-1-deoxy-D-ribulose 5-phosphate <=> Indoleglycerol phosphate + CO2 + H2O (R03508, EC 4.1.1.48). Catalysed by indole-3-glycerol phosphate synthase: Metvu_0013.
(5) Indoleglycerol phosphate <=> L-Tryptophan. L-Serine + Indoleglycerol phosphate <=> L-Tryptophan + D-Glyceraldehyde 3-phosphate + H2O (R02722, EC 4.2.1.20). Catalysed by tryptophan synthase alpha chain: Metvu_0896; tryptophan synthase beta chain: Metvu_0897.

[Shikimate pathway, phosphoenolpyruvate + erythrose-4P => chorismate (module M00022, partly present)]
(1) Phosphoenolpyruvate + D-Erythrose 4-phosphate => 2-Dehydro-3-deoxy-D-arabino-heptonate 7-phosphate. Reaction R01826. No gene is listed for this step.
(2) 2-Dehydro-3-deoxy-D-arabino-heptonate 7-phosphate => 3-Dehydroquinate. Reaction R03083. No gene is listed for this step.
(3) 3-Dehydroquinate <=> 3-Dehydroshikimate. 3-Dehydroquinate <=> 3-Dehydroshikimate + H2O (R03084, EC 4.2.1.10). Catalysed by 3-dehydroquinate dehydratase I: Metvu_1357.
(4) 3-Dehydroshikimate <=> Shikimate. Shikimate + NADP+ <=> 3-Dehydroshikimate + NADPH + H+ (R02413, EC 1.1.1.25). Catalysed by shikimate dehydrogenase: Metvu_0191.
(5) Shikimate => Shikimate 3-phosphate. ATP + Shikimate <=> ADP + Shikimate 3-phosphate (R02412, EC 2.7.1.71). Catalysed by shikimate kinase: Metvu_1016.
(6) Shikimate 3-phosphate <=> 5-O-(1-Carboxyvinyl)-3-phosphoshikimate. Phosphoenolpyruvate + Shikimate 3-phosphate <=> Orthophosphate + 5-O-(1-Carboxyvinyl)-3-phosphoshikimate (R03460, EC 2.5.1.19). Catalysed by 3-phosphoshikimate 1-carboxyvinyltransferase: Metvu_1575.
(7) 5-O-(1-Carboxyvinyl)-3-phosphoshikimate => Chorismate. 5-O-(1-Carboxyvinyl)-3-phosphoshikimate <=> Chorismate + Orthophosphate (R01714, EC 4.2.3.5). Catalysed by chorismate synthase: Metvu_0429.

[Phenylalanine biosynthesis, chorismate => phenylpyruvate => phenylalanine (module M00024, partly present)]
(1) Chorismate <=> Prephenate (R01715, EC 5.4.99.5). Catalysed by chorismate mutase: Metvu_1568.
(2) Prephenate => Phenylpyruvate. Prephenate <=> Phenylpyruvate + H2O + CO2 (R01373, EC 4.2.1.51). Catalysed by prephenate dehydratase: Metvu_1311.
(3) Phenylpyruvate <=> L-Phenylalanine. L-Phenylalanine + 2-Oxoglutarate <=> Phenylpyruvate + L-Glutamate (R00694, EC 2.6.1.1, 2.6.1.9). Catalysed by aspartate aminotransferase: Metvu_0670; histidinol-phosphate aminotransferase: Metvu_0964.

[Tyrosine biosynthesis, chorismate => HPP => tyrosine (module M00025, partly present)]
(1) Chorismate <=> Prephenate. Reaction R01715 (Metvu_1568), as in step 1 of module M00024.
(2) Prephenate <=> 3-(4-Hydroxyphenyl)pyruvate. Prephenate + NAD+ <=> 3-(4-Hydroxyphenyl)pyruvate + CO2 + NADH + H+ (R01728, EC 1.3.1.12). Catalysed by prephenate dehydrogenase: Metvu_1180.
(3) 3-(4-Hydroxyphenyl)pyruvate <=> L-Tyrosine. L-Tyrosine + 2-Oxoglutarate <=> 3-(4-Hydroxyphenyl)pyruvate + L-Glutamate (R00734, EC 2.6.1.1, 2.6.1.9). Catalysed by aspartate aminotransferase: Metvu_0670; histidinol-phosphate aminotransferase: Metvu_0964.

[Further reactions]
* L-Arogenate => L-Phenylalanine. L-Arogenate <=> L-Phenylalanine + H2O + CO2 (R00691, EC 4.2.1.51). Catalysed by prephenate dehydratase: Metvu_1311.
* Indoleglycerol phosphate <=> Indole. Indoleglycerol phosphate <=> Indole + D-Glyceraldehyde 3-phosphate (R02340, EC 4.2.1.20). Catalysed by tryptophan synthase alpha chain: Metvu_0896; tryptophan synthase beta chain: Metvu_0897.
* Indole => L-Tryptophan. L-Serine + Indole <=> L-Tryptophan + H2O (R00674, EC 4.2.1.20). Catalysed by tryptophan synthase alpha chain: Metvu_0896; tryptophan synthase beta chain: Metvu_0897.
* D-Fructose 1,6-bisphosphate => 6-Deoxy-5-ketofructose 1-phosphate. Methylglyoxal + D-Fructose 1,6-bisphosphate <=> D-Glyceraldehyde 3-phosphate + 6-Deoxy-5-ketofructose 1-phosphate (R10049, EC 2.2.1.11). Catalysed by fructose-bisphosphate aldolase / 6-deoxy-5-ketofructose 1-phosphate synthase: Metvu_0368.
* 6-Deoxy-5-ketofructose 1-phosphate + L-Aspartate 4-semialdehyde => 2-Amino-3,7-dideoxy-D-threo-hept-6-ulosonic acid. L-Aspartate 4-semialdehyde + 6-Deoxy-5-ketofructose 1-phosphate <=> 2-Amino-3,7-dideoxy-D-threo-hept-6-ulosonic acid + Hydroxypyruvaldehyde phosphate (R08568, EC 2.2.1.10). Catalysed by fructose-bisphosphate aldolase / 2-amino-3,7-dideoxy-D-threo-hept-6-ulosonate synthase: Metvu_1437.
* 2-Amino-3,7-dideoxy-D-threo-hept-6-ulosonic acid => 3-Dehydroquinate. 2-Amino-3,7-dideoxy-D-threo-hept-6-ulosonic acid + H2O + NAD+ <=> 3-Dehydroquinate + Ammonia + NADH + H+ (R08569, EC 1.4.1.24). Catalysed by 3-dehydroquinate synthase II: Metvu_0910.
* D-Fructose 1-phosphate => 6-Deoxy-5-ketofructose 1-phosphate. Methylglyoxal + D-Fructose 1-phosphate <=> D-Glyceraldehyde + 6-Deoxy-5-ketofructose 1-phosphate (R10050, EC 2.2.1.11). Catalysed by fructose-bisphosphate aldolase / 6-deoxy-5-ketofructose 1-phosphate synthase: Metvu_0368.

[Modules complete in this genome]
* Tryptophan biosynthesis, chorismate => tryptophan (M00023)
